salidroside biosynthesis

Organism: Quercus suber
Source: CorkoakCyc enzyme list, placed on PMN pathways by enzyme name (computationally predicted pathway/genome database)

Reaction steps:
1. L-tyrosine + H+ => tyramine + CO2 (EC 4.1.1.28, 4.1.1.25; TYROSINE-DECARBOXYLASE-RXN)
   enzyme: tyrosine decarboxylase, encoded by LOC112005716, LOC112020378, LOC112006134, LOC111994300, LOC111994303, LOC111996897, LOC111984346, LOC111984363, LOC112013050, LOC111987515, LOC111987517, LOC111987526
2. tyramine + dioxygen + H2O => (4-hydroxyphenyl)acetaldehyde + ammonium + hydrogen peroxide (EC 1.4.3.4; RXN-5821)
   no enzyme is linked to this step in the database
3. H+ + (4-hydroxyphenyl)acetaldehyde + NADH => 4-tyrosol + NAD+ (EC 1.1.1.1; RXN3O-4113)
   no enzyme is linked to this step in the database
4. 4-tyrosol + UDP-α-D-glucose => salidroside + UDP + H+ (RXN-12370)
   enzyme: tyrosol UDP-glucosyltransferase, encoded by LOC112025196

Genes (13): LOC112005716, LOC112020378, LOC112006134, LOC111994300, LOC111994303, LOC111996897, LOC111984346, LOC111984363, LOC112013050, LOC111987515, LOC111987517, LOC111987526, LOC112025196

Identifier: PWY-6802
Pathway class: Secondary Metabolite Biosynthesis
Evidence in the reference record: computational

Summary (from the reference record of this pathway):
salidroside is an important pharmaceutical compound isolated from Rhodiola species. These species are mainly found in alpine regions of Asia and Scandinavia. salidroside is an adaptogen with medicinal properties such as anti-fatigue, anti-senescence and anti-radiation effects. Natural habitats are limiting for its continuous supply and the cultivation of this plant requires 4-5 years, therefore, alternate ways to produce salidroside have been explored using in vitro studies. salidroside is a phenylethanoid glycoside and is derived from phenylalanine or L-tyrosine. Over expression of PAL gene did not increase salidroside production as shown in this study [PMID 18426479]. salidroside production, using Rhodiola sachalinensis hairy roots induced by Agrobacterium rhizogenes gave promising yields. The optimal concentration of the precursors; tyrosol, phenylalanine and L-tyrosine along with elicitor concentration was established in this study [PMID 17329834]. salidroside is mainly found in the roots. The glycosylation of tyrosol is the final step of the biosynthesis of salidroside, the glycosyltransferases responsible for salidroside biosynthesis have been isolated [PMID 21497865] and [PMID 17333022]. The biosynthesis of tyrosol was worked out latter; its precursor was thought to be tyramine, which is synthesized from L-tyrosine. The isolation and over expression of a tyrosine decarboxylase resulted in the increase in tyrosol and salidroside production, indicating its role in the biosynthesis of salidroside [PMID 21538102]. Further, in this study [PMID 15227984] it has been shown that red light promotes salidroside production but decreases the plant biomass.
